Starch and sucrose metabolism in Pediococcus acidilactici ERR2221382
Subsystem of AGORA2 Pediococcus acidilactici ERR2221382, a genome-scale metabolic model of Pediococcus acidilactici ERR2221382, version 2.01. It holds 6 reactions and 4 genes.
Reactions are grouped by the subsystem they have in other AGORA2 strains.

reaction | equation | compartment | EC | gene rule | PMID
BGLA: 1,4-beta-D-Glucan glucohydrolase | cellobiose + H2O → 2 D-glucose | cytoplasm | 3.2.1.21 | ERR2221382.contigs.RAST.CDS.643 | -
MADGBG: beta-glucosidase (methyl-alpha-D-glucoside) | H2O + alpha-Methyl-D-glucoside ⇌ D-glucose + methanol | cytoplasm | 3.2.1.21 | ERR2221382.contigs.RAST.CDS.643 | -
MBDGBG: beta-glucosidase | H2O + beta-Methylglucoside ⇌ D-glucose + methanol | cytoplasm | 3.2.1.21 | ERR2221382.contigs.RAST.CDS.643 | -
MALT: Alpha-Glucosidase | H2O + Maltose → 2 D-glucose | cytoplasm | 3.2.1.20 | ERR2221382.contigs.RAST.CDS.306 | -
MALTATr: maltose O-acetyltransferase | Acetyl-CoA + Maltose ⇌ Acetyl-maltose + CoA | cytoplasm | 2.3.1.79 | ERR2221382.contigs.RAST.CDS.312 | -
TRE6PH: trehalose-6-phosphate hydrolase | H2O + alpha,alpha-Trehalose 6-phosphate → D-Glucose 6-phosphate + D-glucose | cytoplasm | 3.2.1.93 | ERR2221382.contigs.RAST.CDS.611 | -